Organism: Pyrus bretschneideri
Source: PlantRegMap
Method: promoter motif matches that lie in conserved elements or pass the FunTFBS conservation filter

Targets with a functional binding site (FunTFBS) (2):
Pbr008157.1, Pbr042767.1

Targets with a motif in a conserved element (22):
Pbr007083.1, Pbr022418.1, Pbr003580.1, Pbr022100.1, Pbr036735.1, Pbr017725.1, Pbr039137.1, Pbr035085.1, Pbr036889.1, Pbr018182.1, Pbr002320.1, Pbr035518.1, Pbr040273.1, Pbr007373.1, Pbr031876.1, Pbr029510.1, Pbr032702.1, Pbr005436.1, Pbr038590.1, Pbr000168.1, Pbr005728.1, Pbr006178.1

Regulon: Pbr040135.1 targets
